4-aminobutanoate degradation in Rosellinia necatrix

Class: Amino-acid degradation. Proteins placed by automatic annotation (unreviewed entries).

Member: succinate-semialdehyde dehydrogenase (NAD(+)) (EC 1.2.1.24); succinate-semialdehyde dehydrogenase [NAD(P)(+)] (EC 1.2.1.16); succinate-semialdehyde dehydrogenase (NADP(+)) (EC 1.2.1.79). Genes: SAMD00023353_1001850 (A0A1W2TBM4)
  succinate semialdehyde + NAD(+) + H2O = succinate + NADH + 2 H(+) [RHEA:13217]
  succinate semialdehyde + NADP(+) + H2O = succinate + NADPH + 2 H(+) [RHEA:13213]
